A KEGG organism pathway
Organism: Pseudarthrobacter oxydans (Prokaryotes > Bacteria > Actinomycetota > Pseudarthrobacter)
The steps and any description are KEGG's general ones. This genome's genes are matched to them by orthology.

Reaction sequence 1
(1) Pyruvate + Thiamin diphosphate => 2-(alpha-Hydroxyethyl)thiamine diphosphate. Pyruvate + Thiamin diphosphate <=> 2-(alpha-Hydroxyethyl)thiamine diphosphate + CO2 (R00014, EC 1.2.4.1). Catalysed by pyruvate dehydrogenase E1 component subunit alpha: pdhA (SMD14_00665); pyruvate dehydrogenase E1 component subunit beta: SMD14_00660; pyruvate dehydrogenase E1 component: aceE (SMD14_11965), aceE (SMD14_16965).
(2) 2-(alpha-Hydroxyethyl)thiamine diphosphate + Enzyme N6-(lipoyl)lysine <=> [Dihydrolipoyllysine-residue acetyltransferase] S-acetyldihydrolipoyllysine + Thiamin diphosphate (R03270, EC 1.2.4.1). Catalysed by pyruvate dehydrogenase E1 component subunit alpha: pdhA; pyruvate dehydrogenase E1 component subunit beta: SMD14_00660; pyruvate dehydrogenase E1 component: aceE.
(3) [Dihydrolipoyllysine-residue acetyltransferase] S-acetyldihydrolipoyllysine <=> Acetyl-CoA + Enzyme N6-(dihydrolipoyl)lysine. Acetyl-CoA + Enzyme N6-(dihydrolipoyl)lysine <=> CoA + [Dihydrolipoyllysine-residue acetyltransferase] S-acetyldihydrolipoyllysine (R02569, EC 2.3.1.12). Catalysed by pyruvate dehydrogenase E2 component (dihydrolipoyllysine-residue acetyltransferase): SMD14_00655, SMD14_05005, sucB (SMD14_08220), SMD14_08840.
- Alternative to steps 1-3: Pyruvate => Acetyl-CoA. Pyruvate + CoA + NAD+ <=> Acetyl-CoA + CO2 + NADH + H+ (R00209, EC 1.2.1.104). Catalysed by pyruvate dehydrogenase E1 component subunit alpha: pdhA; pyruvate dehydrogenase E1 component subunit beta: SMD14_00660; pyruvate dehydrogenase E1 component: aceE; dihydrolipoyl dehydrogenase: lpdA (SMD14_08225); pyruvate dehydrogenase E2 component (dihydrolipoyllysine-residue acetyltransferase): SMD14_00655, SMD14_05005, sucB, SMD14_08840.
(4) Enzyme N6-(dihydrolipoyl)lysine <=> Enzyme N6-(lipoyl)lysine. Enzyme N6-(dihydrolipoyl)lysine + NAD+ <=> Enzyme N6-(lipoyl)lysine + NADH + H+ (R07618, EC 1.8.1.4). Catalysed by dihydrolipoyl dehydrogenase: lpdA.

Reaction sequence 2
(1) Acetyl-CoA <=> Acetyl phosphate. Acetyl-CoA + Orthophosphate <=> CoA + Acetyl phosphate (R00230, EC 2.3.1.8). Catalysed by phosphate acetyltransferase: pta (SMD14_16180).
(2) Acetyl phosphate <=> Acetate. ATP + Acetate <=> ADP + Acetyl phosphate (R00315, EC 2.7.2.1). Catalysed by acetate kinase: SMD14_16135.

Further reactions
- Phosphoenolpyruvate => Oxaloacetate. Orthophosphate + Oxaloacetate <=> H2O + Phosphoenolpyruvate + CO2 (R00345, EC 4.1.1.31). Catalysed by phosphoenolpyruvate carboxylase: ppc (SMD14_03225).
- Pyruvate <=> Phosphoenolpyruvate. ATP + Pyruvate + H2O <=> AMP + Phosphoenolpyruvate + Orthophosphate (R00199, EC 2.7.9.2). Catalysed by pyruvate, water dikinase: ppsA (SMD14_11130), ppsA (SMD14_18045).
- Phosphoenolpyruvate => Pyruvate. ATP + Pyruvate <=> ADP + Phosphoenolpyruvate (R00200, EC 2.7.1.40). Catalysed by pyruvate kinase: pyk (SMD14_08645).
- Acetyl phosphate => Acetate. Acetyl phosphate + H2O <=> Acetate + Orthophosphate (R00317, EC 3.6.1.7). Catalysed by acylphosphatase: SMD14_04535.
- Acetate <=> Acetyl adenylate. ATP + Acetate <=> Diphosphate + Acetyl adenylate (R00316, EC 6.2.1.1). Catalysed by acetyl-CoA synthetase: acs (SMD14_00235), acsA (SMD14_00670), acs (SMD14_16795).
- Acetyl adenylate <=> Acetyl-CoA. Acetyl adenylate + CoA <=> AMP + Acetyl-CoA (R00236, EC 6.2.1.1). Catalysed by acetyl-CoA synthetase: acs, acsA.
- Acetyl-CoA => Acetoacetyl-CoA. 2 Acetyl-CoA <=> CoA + Acetoacetyl-CoA (R00238, EC 2.3.1.9). Catalysed by acetyl-CoA C-acetyltransferase: SMD14_02740, SMD14_09905, SMD14_10060, SMD14_14575.
- Acetyl-CoA => (S)-Malate. (S)-Malate + CoA <=> Acetyl-CoA + H2O + Glyoxylate (R00472, EC 2.3.3.9). Catalysed by malate synthase: aceB (SMD14_03105), aceB (SMD14_15900), aceB (SMD14_17040).
- (S)-Malate <=> Pyruvate. (S)-Malate + NAD+ <=> Pyruvate + CO2 + NADH + H+ (R00214, EC 1.1.1.38). Catalysed by malate dehydrogenase (oxaloacetate-decarboxylating): SMD14_17035, SMD14_19470.
- Pyruvate => Oxaloacetate. ATP + Pyruvate + HCO3- <=> ADP + Orthophosphate + Oxaloacetate (R00344, EC 6.4.1.1). Catalysed by pyruvate carboxylase: SMD14_07925.
- Pyruvate => Acetate. Pyruvate + Ubiquinone + H2O <=> Acetate + Ubiquinol + CO2 (R03145, EC 1.2.5.1). Catalysed by pyruvate dehydrogenase (quinone): SMD14_03800.
- Acetyl-CoA => Malonyl-CoA. ATP + Acetyl-CoA + HCO3- <=> ADP + Orthophosphate + Malonyl-CoA (R00742, EC 6.4.1.2). Catalysed by acetyl-CoA/propionyl-CoA/long-chain acyl-CoA carboxylase, biotin carboxylase, biotin carboxyl carrier protein: SMD14_01090, SMD14_06670.
- Acetyl-CoA => alpha-Isopropylmalate. alpha-Isopropylmalate + CoA <=> Acetyl-CoA + 3-Methyl-2-oxobutanoic acid + H2O (R01213, EC 2.3.3.13). Catalysed by 2-isopropylmalate synthase: leuA (SMD14_10425).
- (R)-Lactate => Pyruvate. (R)-Lactate + Acceptor <=> Pyruvate + Reduced acceptor (R00297, EC 1.1.99.6). Catalysed by D-lactate dehydrogenase: SMD14_15870.
- Phosphoenolpyruvate => Pyruvate. Nucleoside triphosphate + Pyruvate <=> NDP + Phosphoenolpyruvate (R02320, EC 2.7.1.40). Catalysed by pyruvate kinase: pyk.
- Oxaloacetate <=> Phosphoenolpyruvate. GTP + Oxaloacetate <=> GDP + Phosphoenolpyruvate + CO2 (R00431, EC 4.1.1.32). Catalysed by phosphoenolpyruvate carboxykinase (GTP): SMD14_03525.
- Oxaloacetate <=> Phosphoenolpyruvate. ITP + Oxaloacetate <=> IDP + Phosphoenolpyruvate + CO2 (R00726, EC 4.1.1.32). Catalysed by phosphoenolpyruvate carboxykinase (GTP): SMD14_03525.
- (S)-Malate <=> Fumarate. (S)-Malate <=> Fumarate + H2O (R01082, EC 4.2.1.2). Catalysed by fumarate hydratase, class I: SMD14_09310; fumarate hydratase, class II: SMD14_06315.
- (S)-Malate <=> Oxaloacetate. (S)-Malate + FAD <=> Oxaloacetate + FADH2 (R01257, EC 1.1.5.4). Catalysed by malate dehydrogenase (quinone): SMD14_12370.
- (S)-Lactate <=> Pyruvate. (S)-Lactate + NAD+ <=> Pyruvate + NADH + H+ (R00703, EC 1.1.1.27). Catalysed by L-lactate dehydrogenase: SMD14_19410.
- Ethanol <=> Acetaldehyde. Ethanol + NADP+ <=> Acetaldehyde + NADPH + H+ (R00746, EC 1.1.1.2). Catalysed by alcohol dehydrogenase (NADP+): SMD14_12775, SMD14_17285.
- Acetaldehyde <=> Acetate. Acetaldehyde + NAD+ + H2O <=> Acetate + NADH + H+ (R00710, EC 1.2.1.3). Catalysed by aldehyde dehydrogenase (NAD+): SMD14_00330, SMD14_09275.
- Acetaldehyde <=> Acetate. Acetaldehyde + NADP+ + H2O <=> Acetate + NADPH + H+ (R00711, EC 1.2.1.-). Catalysed by aldehyde dehydrogenase: SMD14_15065.
- Ethanol <=> Acetaldehyde. Ethanol + NAD+ <=> Acetaldehyde + NADH + H+ (R00754, EC 1.1.1.1). Catalysed by alcohol dehydrogenase, propanol-preferring: SMD14_11110, adhP (SMD14_15060).

Other genes on the map
- SMD14_16655: alpha-hydroxy acid oxidase [K29125; EC 1.1.5.15]

Name of this pathway: Pyruvate metabolism - Pseudarthrobacter oxydans
KEGG pathway pok00620
Class: Metabolism > Carbohydrate metabolism

Modules complete in this genome
- Phosphate acetyltransferase-acetate kinase pathway, acetyl-CoA => acetate (M00579)
- Pyruvate oxidation, pyruvate => acetyl-CoA (M00307)
